Organism: Nostoc azollae 0708, genome GCF_000196515.1 (Cyanobacteriota); 19 of 23 orthologous groups of one pathway present.

- AroGA, 3-deoxy-D-arabino-heptulosonate 7-phosphate (DAHP) synthase (COG2876; EC 2.5.1.54): AAZO_RS18535 (WP_013192420.1, 352 aa)
- AroG1, 3-deoxy-D-arabino-heptulosonate 7-phosphate (DAHP) synthase (COG0722; EC 2.5.1.54): AAZO_RS02375 (WP_013190032.1, 349 aa)
- AroB, 3-dehydroquinate synthetase (COG0337; EC 4.2.3.4): AAZO_RS24690 (WP_013193237.1, 364 aa)
- AroQ, 3-dehydroquinate dehydratase (COG0757; EC 4.2.1.10): AAZO_RS10385 (WP_013191212.1, 150 aa)
- AroE, Shikimate 5-dehydrogenase (COG0169; EC 1.1.1.25): AAZO_RS05600 (WP_013190498.1, 298 aa)
- AroK, Shikimate kinase (COG0703; EC 2.7.1.71): AAZO_RS08820 (WP_013190974.1, 181 aa)
- AroA, 5-enolpyruvylshikimate-3-phosphate synthase (COG0128; EC 2.5.1.19): AAZO_RS23835 (WP_013193129.1, 449 aa)
- AroC, Chorismate synthase (COG0082; EC 4.2.3.5): AAZO_RS04040 (WP_013190273.1, 362 aa)
- PheA, Chorismate mutase (COG1605; EC 5.4.99.5): AAZO_RS26245 (WP_013190908.1, 163 aa)
- AroH, Chorismate mutase AroH (COG4401; EC 5.4.99.5): AAZO_RS10670 (WP_013191254.1, 137 aa)
- PheA2, Prephenate dehydratase (COG0077; EC 4.2.1.51): AAZO_RS03260 (WP_013190151.1, 293 aa)
- TyrA, Prephenate dehydrogenase (COG0287; EC 1.3.1.12): AAZO_RS18515 (WP_013192417.1, 278 aa)
- TrpE, Anthranilate/para-aminobenzoate synthases component I (COG0147): AAZO_RS01465 (WP_013189914.1, 731 aa), AAZO_RS17135 (WP_013192196.1, 503 aa)
- PabA, Anthranilate/para-aminobenzoate synthase component II (glutamine amidotransferase) (COG0512): AAZO_RS01465 (WP_013189914.1, 731 aa), AAZO_RS23780 (WP_013193121.1, 199 aa)
- TrpD, Anthranilate phosphoribosyltransferase glycosyltransferase domain (COG0547; EC 2.4.2.18): AAZO_RS10805 (WP_013191269.1, 349 aa)
- TrpF, Phosphoribosylanthranilate isomerase (COG0135; EC 5.3.1.24): AAZO_RS16010 (WP_013192047.1, 211 aa)
- TrpC, Indole-3-glycerol phosphate synthase (COG0134; EC 4.1.1.48): AAZO_RS00460 (WP_013189769.1, 294 aa), AAZO_RS18080 (WP_013192345.1, 291 aa)
- TrpA, Tryptophan synthase alpha chain (COG0159; EC 4.2.1.20): AAZO_RS23535 (WP_013193085.1, 268 aa)
- TrpB, Tryptophan synthase beta chain (COG0133; EC 4.2.1.20): AAZO_RS11940 (WP_013191427.1, 413 aa)
Not found in this genome: AroG2 (COG3200), AroD (COG0710), AroK2 (COG1685), TrpB2 (COG1350)

Pathway or system: Aromatic amino acid biosynthesis.
